A KEGG organism pathway
Organism: Denitratisoma oestradiolicum (Prokaryotes > Bacteria > Betaproteobacteria > Denitratisoma)
The steps and any description are KEGG's general ones. This genome's genes are matched to them by orthology.

[Reactions]
* 1,3,4,6-Tetrachloro-1,4-cyclohexadiene => 2,4,5-Trichloro-2,5-cyclohexadiene-1-ol. 1,3,4,6-Tetrachloro-1,4-cyclohexadiene + H2O <=> 2,4,5-Trichloro-2,5-cyclohexadiene-1-ol + Hydrochloric acid (R05369, EC 3.8.1.5). Catalysed by haloalkane dehalogenase: dhmA (DENOEST_2870).
* 2,4,5-Trichloro-2,5-cyclohexadiene-1-ol => 2,5-Dichloro-2,5-cyclohexadiene-1,4-diol. 2,4,5-Trichloro-2,5-cyclohexadiene-1-ol + H2O <=> 2,5-Dichloro-2,5-cyclohexadiene-1,4-diol + Hydrochloric acid (R05370, EC 3.8.1.5). Catalysed by haloalkane dehalogenase: dhmA.
* beta-1,2,3,4,5,6-Hexachlorocyclohexane => beta-2,3,4,5,6-Pentachlorocyclohexanol. beta-1,2,3,4,5,6-Hexachlorocyclohexane + H2O <=> beta-2,3,4,5,6-Pentachlorocyclohexanol + Hydrochloric acid (R07669, EC 3.8.1.5). Catalysed by haloalkane dehalogenase: dhmA.
* beta-2,3,4,5,6-Pentachlorocyclohexanol => beta-2,3,5,6-Tetrachloro-1,4-cyclohexanediol. beta-2,3,4,5,6-Pentachlorocyclohexanol + H2O <=> beta-2,3,5,6-Tetrachloro-1,4-cyclohexanediol + Hydrochloric acid (R07670, EC 3.8.1.5). Catalysed by haloalkane dehalogenase: dhmA.

This pathway is Chlorocyclohexane and chlorobenzene degradation - Denitratisoma oestradiolicum.
KEGG pathway doe00361
Class: Metabolism > Xenobiotics biodegradation and metabolism
